L-lysine degradation via saccharopine pathway in Dicrurus megarhynchus

Class: Amino-acid degradation. Proteins placed by automatic annotation (unreviewed entries).

Sub-pathway: glutaryl-CoA from L-lysine
Step 1 of 6: saccharopine dehydrogenase (NAD(+), L-glutamate-forming) (EC 1.5.1.9); saccharopine dehydrogenase (NADP(+), L-lysine-forming) (EC 1.5.1.8). Genes: Aass (DICMEG_R10204, A0A7K9Z6Z1)
  L-saccharopine + NAD(+) + H2O = (S)-2-amino-6-oxohexanoate + L-glutamate + NADH + H(+) [RHEA:24520]
  L-saccharopine + NADP(+) + H2O = L-lysine + 2-oxoglutarate + NADPH + H(+) [RHEA:19373]

Not placed at a step:
Other members. Genes: Dlst (DICMEG_R04185, A0A7K9ZYW1)
